Selenocysteinyl-tRNA(Sec) biosynthesis in Nitratireductor indicus C115

Class: Aminoacyl-tRNA biosynthesis. Proteins placed by automatic annotation (unreviewed entries).

Sub-pathway: L-seryl-tRNA(Sec) from L-serine and tRNA(Sec)
Step 1 of 1: serine--tRNA ligase (EC 6.1.1.11). Genes: serS (NA8A_17600, K2PIM6)
  tRNA(Sec) + L-serine + ATP = L-seryl-tRNA(Sec) + AMP + diphosphate + H(+) [RHEA:42580]
  tRNA(Ser) + L-serine + ATP = L-seryl-tRNA(Ser) + AMP + diphosphate + H(+) [RHEA:12292]
